# Cell division > cell cycle organisation > sister chromatid separation > meiosis II spindle orientation

Organism: Spirodela polyrhiza
Source: MapMan bin assignment (MapMan store resource 545)

Cell division > cell cycle organisation > sister chromatid separation > meiosis II spindle orientation > regulatory protein (JASON) (1):
- spipo0g0041600

Cell division > cell cycle organisation > sister chromatid separation > meiosis II spindle orientation > regulatory protein (PS1) (1):
- spipo0g0163400

Identifier: 13.2.5.6
Parent bin: Cell division > cell cycle organisation > sister chromatid separation
Child terms with annotated genes: Cell division > cell cycle organisation > sister chromatid separation > meiosis II spindle orientation > regulatory protein (JASON) (1); Cell division > cell cycle organisation > sister chromatid separation > meiosis II spindle orientation > regulatory protein (PS1) (1)
